Ectoine biosynthesis in Saccharopolyspora rectivirgula

Class: Amine and polyamine biosynthesis. Proteins placed by automatic annotation (unreviewed entries).

Sub-pathway: L-ectoine from L-aspartate 4-semialdehyde
Step 1 of 3: diaminobutyrate--2-oxoglutarate transaminase (EC 2.6.1.76). Genes: GU90_15800 (A0A073AVY0)
  L-2,4-diaminobutanoate + 2-oxoglutarate = L-aspartate 4-semialdehyde + L-glutamate [RHEA:11160]
Step 2 of 3: diaminobutyrate acetyltransferase (EC 2.3.1.178). Genes: ectA (GU90_15795, A0A073AVT5)
  L-2,4-diaminobutanoate + acetyl-CoA = (2S)-4-acetamido-2-aminobutanoate + CoA + H(+) [RHEA:16901]
Step 3 of 3: ectoine synthase (EC 4.2.1.108). Genes: ectC (GU90_15805, A0A073AWQ6)
  (2S)-4-acetamido-2-aminobutanoate = L-ectoine + H2O [RHEA:17281]
